Glycine, serine and threonine metabolism - Phaeobacter piscinae
KEGG pathway ppic00260
Organism: Phaeobacter piscinae (Prokaryotes > Bacteria > Alphaproteobacteria > Phaeobacter)
Genes are placed on KEGG's reference pathway by orthology. The organism may not use every step.
Class: Metabolism > Amino acid metabolism

Serine biosynthesis, glycerate-3P => serine (module M00020, complete in this genome)
1) 3-Phospho-D-glycerate <=> 3-Phosphonooxypyruvate. 3-Phospho-D-glycerate + NAD+ <=> 3-Phosphonooxypyruvate + NADH + H+ (R01513, EC 1.1.1.95). Catalysed by D-3-phosphoglycerate dehydrogenase / 2-oxoglutarate reductase: serA (PhaeoP14_03422).
2) 3-Phosphonooxypyruvate <=> O-Phospho-L-serine. O-Phospho-L-serine + 2-Oxoglutarate <=> 3-Phosphonooxypyruvate + L-Glutamate (R04173, EC 2.6.1.52). Catalysed by phosphoserine aminotransferase: serC (PhaeoP14_03423).
3) O-Phospho-L-serine => L-Serine. O-Phospho-L-serine + H2O <=> L-Serine + Orthophosphate (R00582, EC 3.1.3.3). Catalysed by phosphoserine phosphatase: serB (PhaeoP14_03425).

Betaine biosynthesis, choline => betaine (module M00555, complete in this genome)
1) Choline => Betaine aldehyde. Choline + Acceptor <=> Betaine aldehyde + Reduced acceptor (R01025, EC 1.1.99.1). Catalysed by choline dehydrogenase: betA (PhaeoP14_01977).
2) Betaine aldehyde => Betaine. Betaine aldehyde + NAD+ + H2O <=> Betaine + NADH + 2 H+ (R02565, EC 1.2.1.8). Catalysed by betaine-aldehyde dehydrogenase: betB2 (PhaeoP14_01978). Alternatively: Betaine aldehyde + NADP+ + H2O <=> Betaine + NADPH + 2 H+ (R02566, EC 1.2.1.8). Catalysed by betaine-aldehyde dehydrogenase: betB2.

Glycine cleavage system (module M00621, complete in this genome)
1) Glycine + Lipoylprotein <=> [Protein]-S8-aminomethyldihydrolipoyllysine + CO2 (R03425, EC 1.4.4.2). Catalysed by glycine cleavage system P protein (glycine dehydrogenase): gcvP_1 (PhaeoP14_00480), gcvP_2 (PhaeoP14_03792).
2) [Protein]-S8-aminomethyldihydrolipoyllysine + Tetrahydrofolate <=> Dihydrolipoylprotein + 5,10-Methylenetetrahydrofolate + Ammonia (R04125, EC 2.1.2.10). Catalysed by glycine cleavage system T protein (aminomethyltransferase): gcvT (PhaeoP14_03794).
3) Dihydrolipoylprotein => Lipoylprotein. Dihydrolipoylprotein + NAD+ <=> Lipoylprotein + NADH + H+ (R03815, EC 1.8.1.4). Catalysed by dihydrolipoyl dehydrogenase: lpd2 (PhaeoP14_00275), lpdA2 (PhaeoP14_01637), lpdA (PhaeoP14_03797).
4) From the substrate of step 2: Glycine + Tetrahydrofolate => Ammonia + 5,10-Methylenetetrahydrofolate. Glycine + Tetrahydrofolate + NAD+ <=> 5,10-Methylenetetrahydrofolate + Ammonia + CO2 + NADH + H+ (R01221, EC 1.4.1.27). Catalysed by glycine cleavage system P protein (glycine dehydrogenase): gcvP_1, gcvP_2; dihydrolipoyl dehydrogenase: lpd2, lpdA2, lpdA; glycine cleavage system T protein (aminomethyltransferase): gcvT; glycine cleavage system H protein: gcvH_1 (PhaeoP14_00479), gcvH_2 (PhaeoP14_03793).

Threonine biosynthesis, aspartate => homoserine => threonine (module M00018, partly present)
1) L-Aspartate => 4-Phospho-L-aspartate. ATP + L-Aspartate <=> ADP + 4-Phospho-L-aspartate (R00480, EC 2.7.2.4). Catalysed by aspartate kinase: lysC (PhaeoP14_02135).
2) 4-Phospho-L-aspartate => L-Aspartate 4-semialdehyde. L-Aspartate 4-semialdehyde + Orthophosphate + NADP+ <=> 4-Phospho-L-aspartate + NADPH + H+ (R02291, EC 1.2.1.11). Catalysed by aspartate-semialdehyde dehydrogenase: asd (PhaeoP14_00100).
3) L-Aspartate 4-semialdehyde <=> L-Homoserine. L-Homoserine + NAD+ <=> L-Aspartate 4-semialdehyde + NADH + H+ (R01773, EC 1.1.1.3). Catalysed by homoserine dehydrogenase: hom (PhaeoP14_00786). Alternatively: L-Homoserine + NADP+ <=> L-Aspartate 4-semialdehyde + NADPH + H+ (R01775, EC 1.1.1.3). Catalysed by homoserine dehydrogenase: hom.
4) L-Homoserine => O-Phospho-L-homoserine. Reaction R01771. No gene is listed for this step.
5) O-Phospho-L-homoserine => L-Threonine. O-Phospho-L-homoserine + H2O <=> L-Threonine + Orthophosphate (R01466, EC 4.2.3.1). Catalysed by threonine synthase: thrC (PhaeoP14_00553).

Betaine degradation, bacteria, betaine => pyruvate (module M00975, partly present)
1) Betaine => N,N-Dimethylglycine. Reaction R13016. No gene is listed for this step.
2) N,N-Dimethylglycine => Sarcosine. N,N-Dimethylglycine + Tetrahydrofolate + Electron-transferring flavoprotein <=> Sarcosine + 5,10-Methylenetetrahydrofolate + Reduced electron-transferring flavoprotein (R01565, EC 1.5.8.4). Catalysed by dimethylglycine dehydrogenase: dmgdH1 (PhaeoP14_01307), dmgdH3 (PhaeoP14_02584), dmgdH4 (PhaeoP14_03111), dmgdH (PhaeoP14_03603).
3) Sarcosine => Glycine. Sarcosine + H2O + Oxygen <=> Glycine + Formaldehyde + Hydrogen peroxide (R00610, EC 1.5.3.1). Catalysed by sarcosine oxidase, subunit alpha: soxA3 (PhaeoP14_01762); sarcosine oxidase, subunit beta: soxB3_1 (PhaeoP14_01764); sarcosine oxidase, subunit delta: soxD3 (PhaeoP14_01763); sarcosine oxidase, subunit gamma: PhaeoP14_01761. Alternatively: Sarcosine + Tetrahydrofolate + Oxygen <=> Glycine + 5,10-Methylenetetrahydrofolate + Hydrogen peroxide (R12967, EC 1.5.3.24). Catalysed by sarcosine oxidase, subunit alpha: soxA3; sarcosine oxidase, subunit beta: soxB3_1; sarcosine oxidase, subunit delta: soxD3; sarcosine oxidase, subunit gamma: PhaeoP14_01761.
4) Glycine <=> L-Serine. 5,10-Methylenetetrahydrofolate + Glycine + H2O <=> Tetrahydrofolate + L-Serine (R00945, EC 2.1.2.1). Catalysed by glycine hydroxymethyltransferase: glyA (PhaeoP14_01107), PhaeoP14_02244.
5) L-Serine => Pyruvate. L-Serine <=> Pyruvate + Ammonia (R00220, EC 4.3.1.17, 4.3.1.19). Catalysed by L-serine dehydratase: tdcG (PhaeoP14_02163); threonine dehydratase: PhaeoP14_00377, PhaeoP14_03299, PhaeoP14_03437.

Ectoine degradation, ectoine => aspartate (module M00919, partly present)
1) Ectoine => N(alpha)-Acetyl-L-2,4-diaminobutyrate. Ectoine + H2O <=> N(alpha)-Acetyl-L-2,4-diaminobutyrate (R09800, EC 3.5.4.44). Catalysed by ectoine hydrolase: PhaeoP14_00703.
2) N(alpha)-Acetyl-L-2,4-diaminobutyrate => L-2,4-Diaminobutanoate. Reaction R09801. No gene is listed for this step.
3) L-2,4-Diaminobutanoate => L-Aspartate 4-semialdehyde. L-Glutamate + L-Aspartate 4-semialdehyde <=> 2-Oxoglutarate + L-2,4-Diaminobutanoate (R06977, EC 2.6.1.76). Catalysed by L-2,4-diaminobutyrate transaminase: PhaeoP14_00702.
4) L-Aspartate 4-semialdehyde => L-Aspartate. Reaction R09805. No gene is listed for this step.

Further reactions
  5-Hydroxyectoine <=> (2S,3S)-2-Acetamido-3-hydroxy-4-aminobutyrate. 5-Hydroxyectoine + H2O <=> (2S,3S)-2-Acetamido-3-hydroxy-4-aminobutyrate (R13638, EC 3.5.4.44). Catalysed by ectoine hydrolase: PhaeoP14_00703.
  L-Threonine <=> Glycine. L-Threonine <=> Glycine + Acetaldehyde (R00751, EC 4.1.2.48). Catalysed by threonine aldolase: ltaE (PhaeoP14_02287).
  Glycine <=> L-2-Amino-3-oxobutanoic acid. Acetyl-CoA + Glycine <=> CoA + L-2-Amino-3-oxobutanoic acid (R00371, EC 2.3.1.29). Catalysed by glycine C-acetyltransferase: kbl (PhaeoP14_03240).
  Glycine <=> Glyoxylate. Glycine + 2-Oxoglutarate <=> Glyoxylate + L-Glutamate (R00372, EC 2.6.1.44). Catalysed by alanine-glyoxylate transaminase / serine-glyoxylate transaminase / serine-pyruvate transaminase: PhaeoP14_02182.
  Creatine => Sarcosine. Creatine + H2O <=> Sarcosine + Urea (R01566, EC 3.5.3.3). Catalysed by creatinase: PhaeoP14_02733.
  Glycine => 5-Aminolevulinate. Succinyl-CoA + Glycine <=> 5-Aminolevulinate + CoA + CO2 (R00830, EC 2.3.1.37). Catalysed by 5-aminolevulinate synthase: hemA (PhaeoP14_01847).
  Glycine <=> L-Allothreonine. L-Allothreonine <=> Glycine + Acetaldehyde (R06171, EC 4.1.2.48). Catalysed by threonine aldolase: ltaE.
  L-Threonine => 2-Oxobutanoate. L-Threonine <=> 2-Oxobutanoate + Ammonia (R00996, EC 4.3.1.19). Catalysed by threonine dehydratase: PhaeoP14_00377, PhaeoP14_03299, PhaeoP14_03437.
  L-Threonine => L-2-Amino-3-oxobutanoic acid. L-Threonine + NAD+ <=> L-2-Amino-3-oxobutanoic acid + NADH + H+ (R01465, EC 1.1.1.103). Catalysed by threonine 3-dehydrogenase: PhaeoP14_03239.
  L-Serine <=> Hydroxypyruvate. L-Serine + Pyruvate <=> Hydroxypyruvate + L-Alanine (R00585, EC 2.6.1.51). Catalysed by alanine-glyoxylate transaminase / serine-glyoxylate transaminase / serine-pyruvate transaminase: PhaeoP14_02182.
  L-Serine <=> Glycine. L-Serine + Glyoxylate <=> Hydroxypyruvate + Glycine (R00588, EC 2.6.1.45). Catalysed by alanine-glyoxylate transaminase / serine-glyoxylate transaminase / serine-pyruvate transaminase: PhaeoP14_02182.
  L-Serine => Phosphatidylserine. CDP-diacylglycerol + L-Serine <=> CMP + Phosphatidylserine (R01800, EC 2.7.8.8). Catalysed by CDP-diacylglycerol---serine O-phosphatidyltransferase: PhaeoP14_02732.
  L-Serine => L-Tryptophan. L-Serine + Indoleglycerol phosphate <=> L-Tryptophan + D-Glyceraldehyde 3-phosphate + H2O (R02722, EC 4.2.1.20). Catalysed by tryptophan synthase alpha chain: trpA (PhaeoP14_00412); tryptophan synthase beta chain: trpB (PhaeoP14_00406).
  D-Glycerate <=> Hydroxypyruvate. D-Glycerate + NAD+ <=> Hydroxypyruvate + NADH + H+ (R01388, EC 1.1.1.81). Catalysed by glyoxylate/hydroxypyruvate reductase: PhaeoP14_02402.
  D-Glycerate <=> Hydroxypyruvate. D-Glycerate + NADP+ <=> Hydroxypyruvate + NADPH + H+ (R01392, EC 1.1.1.79, 1.1.1.81). Catalysed by glyoxylate/hydroxypyruvate reductase: PhaeoP14_02402.
  D-Glycerate => 2-Phospho-D-glycerate. D-Glycerate + ATP <=> 2-Phospho-D-glycerate + ADP (R08572, EC 2.7.1.165). Catalysed by glycerate 2-kinase: PhaeoP14_00111.
  2-Phospho-D-glycerate <=> 3-Phospho-D-glycerate (R01518, EC 5.4.2.12). Catalysed by 2,3-bisphosphoglycerate-independent phosphoglycerate mutase: gpmI (PhaeoP14_00195).

Modules complete in this genome
  Serine biosynthesis, glycerate-3P => serine (M00020)
  Betaine biosynthesis, choline => betaine (M00555)
  Glycine cleavage system (M00621)
